KBase model GCF_000300255.2: Pantothenate and CoA biosynthesis
Organism: Candidatus Methanomethylophilus alvi Mx1201
11 reactions and 3 genes.
The model file names no subsystems; reactions are grouped by the subsystem or pathway that their identifiers have in BiGG, VMH, KEGG or MetaCyc, so a group may be only a fragment of its pathway.

1. (R)-Pantoate:NADP+ 2-oxidoreductase (rxn01790_c0), EC 1.1.1.169
   NADP + Pantoate ⇌ NADPH + H+ + 2-Dehydropantoate  (cytosol)
   Genes: ilvC

2. 2,3-Dihydroxy-3-methylbutanoate:NADP+ oxidoreductase (isomerizing) (rxn02186_c0), EC 1.1.1.86
   NADPH + H+ + ALCTT ⇌ NADP + 2,3-Dihydroxy-isovalerate  (cytosol)
   Genes: ilvC

3. 2,3-Dihydroxy-3-methylbutanoate hydro-lyase (rxn00898_c0), EC 4.2.1.9
   2,3-Dihydroxy-isovalerate → H2O + 3-Methyl-2-oxobutanoate  (cytosol)
   Genes: ilvD

4. Pantothenate amidohydrolase (rxn01792_c0), EC 3.5.1.22
   beta-Alanine + Pantoate → H2O + PAN  (cytosol)

5. ATP:pantothenate 4'-phosphotransferase (rxn12510_c0), EC 2.7.1.33
   ATP + PAN → ADP + H+ + 4-phosphopantothenate  (cytosol)

6. (R)-4'-Phosphopantothenate:L-cysteine ligase (rxn09177_c0), EC 6.3.2.5
   CTP + L-Cysteine + 4-phosphopantothenate → PPi + CMP + 2 H+ + (R)-4'-Phosphopantothenoyl-L-cysteine  (cytosol)
   Genes: coaBC

7. N-[(R)-4'-Phosphopantothenoyl]-L-cysteine carboxy-lyase (rxn02341_c0), EC 4.1.1.36
   H+ + (R)-4'-Phosphopantothenoyl-L-cysteine → CO2 + Phosphopantetheine  (cytosol)
   Genes: coaBC

8. [Acyl-carrier-protein] 4'-pantetheine-phosphohydrolase (rxn06022_c0), EC 3.1.4.14
   2 H+ + Phosphopantetheine + apo-ACP → H2O + ACP  (cytosol)

9. Dephospho-CoA nucleotidohydrolase (rxn02176_c0), EC 3.6.1.9
   AMP + 2 H+ + Phosphopantetheine → H2O + Dephospho-CoA  (cytosol)

10. ATP:dephospho-CoA 3'-phosphotransferase (rxn00100_c0), EC 2.7.1.24
   ATP + Dephospho-CoA → ADP + CoA + H+  (cytosol)

11. (R)-4'-Phosphopantothenate:L-cysteine ligase (rxn12512_c0), EC 6.3.2.5, 6.3.2.51
   ATP + L-Cysteine + 4-phosphopantothenate → PPi + AMP + 2 H+ + (R)-4'-Phosphopantothenoyl-L-cysteine  (cytosol)
   Genes: coaBC